One subsystem of Flavobacterium_frigidarium_A4_bc51_testmultiplegenomes (TheMEMOLab/SalmonMicrobialGenomeAtlas_SMGA), a genome-scale metabolic model of Flavobacterium frigidarium: 7 reactions and 6 genes.

- 5-amino-1-(5-phospho-D-ribosyl)imidazole + H2O + NAD+ → 4-Amino-2-methyl-5-phosphomethylpyrimidine + 2 Formate + 3 H+ + NADH in the cytosol. 4-amino-2-methyl-5-phosphomethylpyrimidine synthetase, encoded by Flavobacterium_frigidarium_A4_bc51__testmultiplegenomes.RAST.CDS.2800.
- 4-Amino-2-methyl-5-phosphomethylpyrimidine + ATP → 2-Methyl-4-amino-5-hydroxymethylpyrimidine diphosphate + ADP in the cytosol. phosphomethylpyrimidine kinase (EC 2.7.4.7), encoded by Flavobacterium_frigidarium_A4_bc51__testmultiplegenomes.RAST.CDS.2798.
- 2-Methyl-4-amino-5-hydroxymethylpyrimidine diphosphate + 4-Methyl-5-(2-phosphoethyl)-thiazole + H+ → Diphosphate + Thiamin monophosphate in the cytosol. thiamine-phosphate diphosphorylase (EC 2.5.1.3), encoded by Flavobacterium_frigidarium_A4_bc51__testmultiplegenomes.RAST.CDS.2797 or Flavobacterium_frigidarium_A4_bc51__testmultiplegenomes.RAST.CDS.2799.
- ATP + Thiamin monophosphate → ADP + Thiamine diphosphate in the cytosol. thiamine-phosphate kinase (EC 2.7.4.16), encoded by Flavobacterium_frigidarium_A4_bc51__testmultiplegenomes.RAST.CDS.2569.
- 5-amino-1-(5-phospho-D-ribosyl)imidazole + S-Adenosyl-L-methionine → 4-Amino-2-methyl-5-phosphomethylpyrimidine + carbon monoxide + 5-Deoxyadenosine + Formate + 2 H+ + L-methionine in the cytosol. 4-amino-2-methyl-5-phosphomethylpyrimidine synthetase, encoded by Flavobacterium_frigidarium_A4_bc51__testmultiplegenomes.RAST.CDS.2800.
- 4-Amino-5-hydroxymethyl-2-methylpyrimidine + ATP → 4-Amino-2-methyl-5-phosphomethylpyrimidine + ADP + H+ in the cytosol. hydroxymethylpyrimidine kinase (ATP) (EC 2.7.1.49), encoded by Flavobacterium_frigidarium_A4_bc51__testmultiplegenomes.RAST.CDS.2798.
- ATP + Thiamin → AMP + H+ + Thiamine diphosphate in the cytosol. Thiamin Pyrophosphokinase (Ec 2.7.6.2), encoded by Flavobacterium_frigidarium_A4_bc51__testmultiplegenomes.RAST.CDS.3226.

Subsystem: Thiamine metabolism